Lysine degradation - Catenovulum adriaticum
KEGG pathway catt00310
Organism: Catenovulum adriaticum (Prokaryotes > Bacteria > other Gammaproteobacteria > Catenovulum)
Genes are placed on KEGG's reference pathway by orthology. The organism may not use every step.
Class: Metabolism > Amino acid metabolism

[Reactions]
* 5-Oxopentanoate <=> Glutarate. 5-Oxopentanoate + NAD+ + H2O <=> Glutarate + NADH + H+ (R02401, EC 1.2.1.20). Catalysed by succinate-semialdehyde dehydrogenase / glutarate-semialdehyde dehydrogenase: OLW01_13180, OLW01_02140, OLW01_09540.
* Crotonoyl-CoA => (S)-3-Hydroxybutanoyl-CoA. (S)-3-Hydroxybutanoyl-CoA <=> Crotonoyl-CoA + H2O (R03026, EC 4.2.1.17). Catalysed by 3-hydroxyacyl-CoA dehydrogenase / enoyl-CoA hydratase / 3-hydroxybutyryl-CoA epimerase: fadJ (OLW01_05820); 3-hydroxyacyl-CoA dehydrogenase / enoyl-CoA hydratase / 3-hydroxybutyryl-CoA epimerase / enoyl-CoA isomerase: fadB (OLW01_12680).
* (S)-3-Hydroxybutanoyl-CoA <=> Acetoacetyl-CoA. (S)-3-Hydroxybutanoyl-CoA + NAD+ <=> Acetoacetyl-CoA + NADH + H+ (R01975, EC 1.1.1.35). Catalysed by 3-hydroxyacyl-CoA dehydrogenase / enoyl-CoA hydratase / 3-hydroxybutyryl-CoA epimerase: fadJ; 3-hydroxyacyl-CoA dehydrogenase / enoyl-CoA hydratase / 3-hydroxybutyryl-CoA epimerase / enoyl-CoA isomerase: fadB.
* (R)-2-Hydroxyglutarate <=> 2-Oxoglutarate (R13036, EC 1.1.-.-). Catalysed by (R)-2-hydroxyglutarate dehydrogenase: OLW01_08400.
* [Dihydrolipoyllysine-residue succinyltransferase] S-glutaryldihydrolipoyllysine => Glutaryl-CoA. Glutaryl-CoA + Enzyme N6-(dihydrolipoyl)lysine <=> CoA + [Dihydrolipoyllysine-residue succinyltransferase] S-glutaryldihydrolipoyllysine (R02571, EC 2.3.1.61). Catalysed by 2-oxoglutarate dehydrogenase E2 component (dihydrolipoamide succinyltransferase): odhB (OLW01_05690).
* Enzyme N6-(dihydrolipoyl)lysine => Enzyme N6-(lipoyl)lysine. Enzyme N6-(dihydrolipoyl)lysine + NAD+ <=> Enzyme N6-(lipoyl)lysine + NADH + H+ (R07618, EC 1.8.1.4). Catalysed by dihydrolipoyl dehydrogenase: lpdA (OLW01_11095).
